MapMan bin: Protein biosynthesis > mRNA quality control > NGD No-Go Decay > DOM34-HBS1 aberrant mRNA detection complex > GTPase component HBS1/SPL33/SKI7
Species: Daucus carota
Database: MapMan bin assignment (PLAZA 5.0)
Identifier: 17.3.3.1.2
Parent bin: Protein biosynthesis > mRNA quality control > NGD No-Go Decay > DOM34-HBS1 aberrant mRNA detection complex

Genes assigned to this bin (1):
- DCAR_002123
